Vang06g15650 targets
Vigna angularis, PlantRegMap

Method: promoter motif matches that lie in conserved elements or pass the FunTFBS conservation filter

Targets with a functional binding site (FunTFBS) (3):
Vang0103s00020 Vang0017s00470 Vang03g06390

Targets with a motif in a conserved element (46):
Vang0002ss00920, Vang0004ss00580, Vang0004ss00830, Vang0010ss01840, Vang0039ss01800, Vang0062ss00050, Vang0066ss00150, Vang0084s00360, Vang0156s00170, Vang0197s00240, Vang01g03790, Vang0204s00130, Vang0268s00020, Vang0268s00120, Vang02g02460, Vang02g08100, Vang0397s00020, Vang03g09900, Vang04g07240, Vang04g12600, Vang04g15940, Vang05g00420, Vang05g01090, Vang05g01270, Vang05g06750,
Vang05g09130, Vang05g10360, Vang0654s00010, Vang06g03020, Vang06g03540, Vang06g05920, Vang06g06550, Vang06g07300, Vang06g14260, Vang06g21780, Vang06g24720, Vang0733s00020, Vang07g01220, Vang0900s00020, Vang09g02350, Vang09g02440, Vang09g09080, Vang11g06720, Vang11g10210, Vang11g16690, Vang11g17410
